A KEGG organism pathway
Organism: Pseudomonas mosselii (Prokaryotes > Bacteria > other Gammaproteobacteria > Pseudomonas)
Projected from a reference pathway through KEGG orthologs, so not all of it need apply to this organism.
Only part of this genome's gene assignments is listed here.

[Reactions]
UDP-glucose <=> UDP-glucuronate. UDP-glucose + H2O + 2 NAD+ <=> UDP-glucuronate + 2 NADH + 2 H+ (R00286, EC 1.1.1.22). Catalysed by UDPglucose 6-dehydrogenase: CLJ08_00615.
D-Xylulose <=> D-Xylulose 5-phosphate. ATP + D-Xylulose <=> ADP + D-Xylulose 5-phosphate (R01639, EC 2.7.1.17). Catalysed by xylulokinase: xylB (CLJ08_23405).
D-Glucose 1-phosphate => UDP-glucose. UTP + D-Glucose 1-phosphate <=> Diphosphate + UDP-glucose (R00289, EC 2.7.7.9). Catalysed by UTP--glucose-1-phosphate uridylyltransferase: galU (CLJ08_03060).

This pathway is Pentose and glucuronate interconversions - Pseudomonas mosselii.
KEGG pathway pmol00040
Class: Metabolism > Carbohydrate metabolism
